seleno-amino acid biosynthesis (plants) in Fragilariopsis cylindrus
Subsystem of 16bestgem Fragilariopsis cylindrus, a genome-scale metabolic model of Fragilariopsis cylindrus. It holds 4 reactions and 21 genes.

reaction | equation | compartment | EC | gene rule | PMID
RXN-12729: Selenocystathionine L-homocysteine-lyase (deaminating) | L-selenocystathionine + H2O → seleno-L-homocysteine + pyruvate + ammonium | cytosol | - | (FRACYDRAFT_157973) or (FRACYDRAFT_190993) or (FRACYDRAFT_226930 and FRACYDRAFT_192026 and FRACYDRAFT_259901) or (FRACYDRAFT_195837) or (FRACYDRAFT_192026) | -
RXN-12730 | seleno-L-homocysteine + 5-methyltetrahydropteroyl tri-L-glutamate → L-selenomethionine + tetrahydropteroyl tri-L-glutamate | cytosol | - | FRACYDRAFT_228154 | -
SERINE-O-ACETTRAN-RXN: serine acetyltransferase | L-serine + acetyl-CoA → O-acetyl-L-serine + CoA | cytosol | - | (FRACYDRAFT_207321) or (FRACYDRAFT_184990) or (FRACYDRAFT_196030) or (FRACYDRAFT_168923) or (FRACYDRAFT_226718) or (FRACYDRAFT_140994) | -
RXN-12726: putative cysteine synthase (O-acetylserine sulfhydrylase) (O-acetylserine (thiol)-lyase) (OAS-TL) | O-acetyl-L-serine + hydrogen selenide → L-selenocysteine + acetate + H+ | cytosol | - | (FRACYDRAFT_172515 and FRACYDRAFT_157893) or (FRACYDRAFT_233025) or (FRACYDRAFT_166658) or (FRACYDRAFT_168185) or (FRACYDRAFT_229494 and FRACYDRAFT_157893 and FRACYDRAFT_172515 and FRACYDRAFT_150265) or (FRACYDRAFT_205902) or (FRACYDRAFT_226930) or (FRACYDRAFT_229494 and FRACYDRAFT_157893 and FRACYDRAFT_168185 and FRACYDRAFT_150265 and FRACYDRAFT_172515) | -